Pathway: Styrene degradation - Vibrio aquimaris
KEGG pathway vaq00643
Organism: Vibrio aquimaris (Prokaryotes > Bacteria > other Gammaproteobacteria > Vibrio)
Projected from a reference pathway through KEGG orthologs, so not all of it need apply to this organism.
Only part of this genome's gene assignments is listed here.
Class: Metabolism > Xenobiotics biodegradation and metabolism

## Reactions
* Homogentisate => 4-Maleylacetoacetate. Homogentisate + Oxygen <=> 4-Maleylacetoacetate (R02519, EC 1.13.11.5). Catalysed by homogentisate 1,2-dioxygenase: hmgA (FIV01_06535).
* 4-Maleylacetoacetate <=> 4-Fumarylacetoacetate (R03181, EC 5.2.1.2). Catalysed by maleylacetoacetate isomerase: nagL (FIV01_06545).
* 4-Fumarylacetoacetate => Fumarate + Acetoacetate. Acetoacetate + Fumarate <=> 4-Fumarylacetoacetate + H2O (R01364, EC 3.7.1.2). Catalysed by fumarylacetoacetate (FAA) hydrolase: FIV01_06540.
